Pathway: Ribosome - Sediminispirochaeta smaragdinae
KEGG pathway ssm03010
Organism: Sediminispirochaeta smaragdinae (Prokaryotes > Bacteria > Spirochaetota > Sediminispirochaeta)
Projected from a reference pathway through KEGG orthologs, so not all of it need apply to this organism.
Class: Genetic Information Processing > Translation

[Genes]
* Spirs_R0021: 16S ribosomal RNA [K01977]
* Spirs_R0052: 16S ribosomal RNA [K01977]
* Spirs_R0023: 23S ribosomal RNA [K01980]
* Spirs_R0050: 23S ribosomal RNA [K01980]
* Spirs_R0024: 5S ribosomal RNA [K01985]
* Spirs_R0049: 5S ribosomal RNA [K01985]
* Spirs_2056: ribosomal protein S1 [K02945]
* Spirs_2864: ribosomal protein S2 [K02967]
* Spirs_0961: ribosomal protein S3 [K02982]
* Spirs_0979: ribosomal protein S4 [K02986]
* Spirs_3510: ribosomal protein S4 [K02986]
* Spirs_0972: ribosomal protein S5 [K02988]
* Spirs_2879: ribosomal protein S6 [K02990]
* Spirs_0952: ribosomal protein S7 [K02992]
* Spirs_0969: ribosomal protein S8 [K02994]
* Spirs_3752: ribosomal protein S9 [K02996]
* Spirs_0954: ribosomal protein S10 [K02946]
* Spirs_0978: 30S ribosomal protein S11 [K02948]
* Spirs_0951: ribosomal protein S12 [K02950]
* Spirs_0977: 30S ribosomal protein S13 [K02952]
* Spirs_0968: ribosomal protein S14 [K02954]
* Spirs_2032: ribosomal protein S15 [K02956]
* Spirs_1872: ribosomal protein S16 [K02959]
* Spirs_0964: 30S ribosomal protein S17 [K02961]
* Spirs_2877: ribosomal protein S18 [K02963]
* Spirs_0959: ribosomal protein S19 [K02965]
* Spirs_3186: ribosomal protein S20 [K02968]
* Spirs_2139: ribosomal protein S21 [K02970]
* Spirs_0946: ribosomal protein L1 [K02863]
* Spirs_0958: ribosomal protein L2 [K02886]
* Spirs_0955: 50S ribosomal protein L3 [K02906]
* Spirs_0956: ribosomal protein L4/L1e [K02926]
* Spirs_0967: ribosomal protein L5 [K02931]
* Spirs_0970: ribosomal protein L6 [K02933]
* Spirs_2875: ribosomal protein L9 [K02939]
* Spirs_0947: ribosomal protein L10 [K02864]
* Spirs_0945: ribosomal protein L11 [K02867]
* Spirs_0948: ribosomal protein L7/L12 [K02935]
* Spirs_3753: ribosomal protein L13 [K02871]
* Spirs_0965: ribosomal protein L14 [K02874]
* Spirs_0974: ribosomal protein L15 [K02876]
* Spirs_0962: ribosomal protein L16 [K02878]
* Spirs_0981: ribosomal protein L17 [K02879]
* Spirs_0971: ribosomal protein L18 [K02881]
* Spirs_1876: ribosomal protein L19 [K02884]
* Spirs_2592: ribosomal protein L20 [K02887]
* Spirs_1802: ribosomal protein L21 [K02888]
* Spirs_0960: ribosomal protein L22 [K02890]
* Spirs_0957: Ribosomal protein L25/L23 [K02892]
* Spirs_0966: ribosomal protein L24 [K02895]
* Spirs_1814: ribosomal 5S rRNA E-loop binding protein Ctc/L25/TL5 [K02897]
* Spirs_1804: ribosomal protein L27 [K02899]
* Spirs_2771: ribosomal protein L28 [K02902]
* Spirs_0963: ribosomal protein L29 [K02904]
* Spirs_0973: ribosomal protein L30 [K02907]
* Spirs_3178: ribosomal protein L31 [K02909]
* Spirs_1887: ribosomal protein L32 [K02911]
* Spirs_0942: ribosomal protein L33 [K02913]
* Spirs_0006: ribosomal protein L34 [K02914]
* Spirs_2591: ribosomal protein L35 [K02916]
* Spirs_0976: ribosomal protein L36 [K02919]
